Pathway: Peptidoglycan biosynthesis - Actinoallomurus sp. NBC_01490
KEGG pathway actq00550
Organism: Actinoallomurus sp. NBC_01490 (Prokaryotes > Bacteria > Actinomycetota > Actinoallomurus)
The steps and any description are KEGG's general ones. This genome's genes are matched to them by orthology.
Class: Metabolism > Glycan biosynthesis and metabolism

Reactions
- UDP-N-acetyl-alpha-D-glucosamine => UDP-N-acetyl-3-(1-carboxyvinyl)-D-glucosamine. Phosphoenolpyruvate + UDP-N-acetyl-alpha-D-glucosamine <=> UDP-N-acetyl-3-(1-carboxyvinyl)-D-glucosamine + Orthophosphate (R00660, EC 2.5.1.7). Catalysed by UDP-N-acetylglucosamine 1-carboxyvinyltransferase: murA (OG417_03655), murA (OG417_23430).
- UDP-N-acetyl-3-(1-carboxyvinyl)-D-glucosamine => UDP-N-acetylmuramate. UDP-N-acetylmuramate + NAD+ <=> UDP-N-acetyl-3-(1-carboxyvinyl)-D-glucosamine + NADH + H+ (R03191, EC 1.3.1.98). Catalysed by UDP-N-acetylmuramate dehydrogenase: OG417_05285.
- UDP-N-acetylmuramate => UDP-N-acetylmuramoyl-L-alanine. ATP + UDP-N-acetylmuramate + L-Alanine <=> ADP + Orthophosphate + UDP-N-acetylmuramoyl-L-alanine (R03193, EC 6.3.2.8). Catalysed by UDP-N-acetylmuramate--alanine ligase: murC (OG417_20445).
- UDP-N-acetylmuramoyl-L-alanine => UDP-N-acetylmuramoyl-L-alanyl-D-glutamate. ATP + UDP-N-acetylmuramoyl-L-alanine + D-Glutamate <=> ADP + Orthophosphate + UDP-N-acetylmuramoyl-L-alanyl-D-glutamate (R02783, EC 6.3.2.9). Catalysed by UDP-N-acetylmuramoylalanine--D-glutamate ligase: murD (OG417_20430).
- UDP-N-acetylmuramoyl-L-alanyl-gamma-D-glutamyl-L-lysine + D-Alanyl-D-alanine => UDPMurNAc(oyl-L-Ala-D-gamma-Glu-L-Lys-D-Ala-D-Ala). ATP + UDP-N-acetylmuramoyl-L-alanyl-gamma-D-glutamyl-L-lysine + D-Alanyl-D-alanine <=> ADP + Orthophosphate + UDPMurNAc(oyl-L-Ala-D-gamma-Glu-L-Lys-D-Ala-D-Ala) (R04573, EC 6.3.2.10). Catalysed by UDP-N-acetylmuramoyl-tripeptide--D-alanyl-D-alanine ligase: OG417_20420, OG417_48860.
- UDPMurNAc(oyl-L-Ala-D-gamma-Glu-L-Lys-D-Ala-D-Ala) + di-trans,poly-cis-Undecaprenyl phosphate => MurAc(oyl-L-Ala-D-gamma-Glu-L-Lys-D-Ala-D-Ala)-diphospho-undecaprenol. UDPMurNAc(oyl-L-Ala-D-gamma-Glu-L-Lys-D-Ala-D-Ala) + di-trans,poly-cis-Undecaprenyl phosphate <=> UMP + MurAc(oyl-L-Ala-D-gamma-Glu-L-Lys-D-Ala-D-Ala)-diphospho-undecaprenol (R05629, EC 2.7.8.13). Catalysed by phospho-N-acetylmuramoyl-pentapeptide-transferase: mraY (OG417_20425), mraY (OG417_26805).
- MurAc(oyl-L-Ala-D-gamma-Glu-L-Lys-D-Ala-D-Ala)-diphospho-undecaprenol => Undecaprenyl-diphospho-N-acetylmuramoyl-(N-acetylglucosamine)-L-alanyl-gamma-D-glutamyl-L-lysyl-D-alanyl-D-alanine. MurAc(oyl-L-Ala-D-gamma-Glu-L-Lys-D-Ala-D-Ala)-diphospho-undecaprenol + UDP-N-acetyl-alpha-D-glucosamine <=> Undecaprenyl-diphospho-N-acetylmuramoyl-(N-acetylglucosamine)-L-alanyl-gamma-D-glutamyl-L-lysyl-D-alanyl-D-alanine + UDP (R05662, EC 2.4.1.227). Catalysed by UDP-N-acetylglucosamine--N-acetylmuramyl-(pentapeptide) pyrophosphoryl-undecaprenol N-acetylglucosamine transferase: murG (OG417_20440), OG417_48880.
- UDP-N-acetylmuramoyl-L-alanyl-D-glutamate => UDP-N-acetylmuramoyl-L-alanyl-gamma-D-glutamyl-meso-2,6-diaminopimelate. ATP + UDP-N-acetylmuramoyl-L-alanyl-D-glutamate + meso-2,6-Diaminoheptanedioate <=> ADP + Orthophosphate + UDP-N-acetylmuramoyl-L-alanyl-gamma-D-glutamyl-meso-2,6-diaminopimelate (R02788, EC 6.3.2.13). Catalysed by UDP-N-acetylmuramoyl-L-alanyl-D-glutamate--2,6-diaminopimelate ligase: OG417_20415.
- UDP-N-acetylmuramoyl-L-alanyl-gamma-D-glutamyl-meso-2,6-diaminopimelate + D-Alanyl-D-alanine => UDP-N-acetylmuramoyl-L-alanyl-D-glutamyl-6-carboxy-L-lysyl-D-alanyl-D-alanine. ATP + UDP-N-acetylmuramoyl-L-alanyl-gamma-D-glutamyl-meso-2,6-diaminopimelate + D-Alanyl-D-alanine <=> ADP + Orthophosphate + UDP-N-acetylmuramoyl-L-alanyl-D-glutamyl-6-carboxy-L-lysyl-D-alanyl-D-alanine (R04617, EC 6.3.2.10). Catalysed by UDP-N-acetylmuramoyl-tripeptide--D-alanyl-D-alanine ligase: OG417_20420, OG417_48860.
- UDP-N-acetylmuramoyl-L-alanyl-D-glutamyl-6-carboxy-L-lysyl-D-alanyl-D-alanine + di-trans,poly-cis-Undecaprenyl phosphate => Undecaprenyl-diphospho-N-acetylmuramoyl-L-alanyl-D-glutamyl-meso-2,6-diaminopimeloyl-D-alanyl-D-alanine. UDP-N-acetylmuramoyl-L-alanyl-D-glutamyl-6-carboxy-L-lysyl-D-alanyl-D-alanine + di-trans,poly-cis-Undecaprenyl phosphate <=> UMP + Undecaprenyl-diphospho-N-acetylmuramoyl-L-alanyl-D-glutamyl-meso-2,6-diaminopimeloyl-D-alanyl-D-alanine (R05630, EC 2.7.8.13). Catalysed by phospho-N-acetylmuramoyl-pentapeptide-transferase: mraY.
- Undecaprenyl-diphospho-N-acetylmuramoyl-L-alanyl-D-glutamyl-meso-2,6-diaminopimeloyl-D-alanyl-D-alanine => Undecaprenyl-diphospho-N-acetylmuramoyl-(N-acetylglucosamine)-L-alanyl-D-glutamyl-meso-2,6-diaminopimeloyl-D-alanyl-D-alanine. Undecaprenyl-diphospho-N-acetylmuramoyl-L-alanyl-D-glutamyl-meso-2,6-diaminopimeloyl-D-alanyl-D-alanine + UDP-N-acetyl-alpha-D-glucosamine <=> Undecaprenyl-diphospho-N-acetylmuramoyl-(N-acetylglucosamine)-L-alanyl-D-glutamyl-meso-2,6-diaminopimeloyl-D-alanyl-D-alanine + UDP (R05032, EC 2.4.1.227). Catalysed by UDP-N-acetylglucosamine--N-acetylmuramyl-(pentapeptide) pyrophosphoryl-undecaprenol N-acetylglucosamine transferase: murG, OG417_48880.
- UDP-N-acetyl-3-(1-carboxyvinyl)-D-glucosamine => UDP-N-acetylmuramate. UDP-N-acetylmuramate + NADP+ <=> UDP-N-acetyl-3-(1-carboxyvinyl)-D-glucosamine + NADPH + H+ (R03192, EC 1.3.1.98). Catalysed by UDP-N-acetylmuramate dehydrogenase: OG417_05285.
- D-Alanine <=> D-Alanyl-D-alanine. ATP + 2 D-Alanine <=> ADP + Orthophosphate + D-Alanyl-D-alanine (R01150, EC 6.3.2.4). Catalysed by D-alanine-D-alanine ligase: OG417_16655, OG417_48865.
- di-trans,poly-cis-Undecaprenyl diphosphate => di-trans,poly-cis-Undecaprenyl phosphate. di-trans,poly-cis-Undecaprenyl diphosphate + H2O <=> di-trans,poly-cis-Undecaprenyl phosphate + Orthophosphate (R05627, EC 3.6.1.27). Catalysed by undecaprenyl-diphosphatase: OG417_28175, OG417_38400.

Other genes on the map
- OG417_02325: FtsW/RodA/SpoVE family cell cycle protein [K03588; EC 2.4.99.28]
- ftsW (OG417_20435): putative lipid II flippase FtsW [K03588; EC 2.4.99.28]
- rodA (OG417_10865): rod shape-determining protein RodA [K05837; EC 2.4.99.28]
- rodA (OG417_41920): rod shape-determining protein RodA [K05837; EC 2.4.99.28]
- mrdA (OG417_41925): penicillin-binding protein 2 [K05515; EC 3.4.16.4]
- OG417_20410: penicillin-binding protein 2 [K03587; EC 3.4.16.4]
- OG417_02320: penicillin-binding protein 2 [K05364]
- OG417_01190: D-alanyl-D-alanine carboxypeptidase [K07258; EC 3.4.16.4]
- OG417_06335: D-alanyl-D-alanine carboxypeptidase [K07258; EC 3.4.16.4]
- OG417_36750: D-alanyl-D-alanine carboxypeptidase [K07258; EC 3.4.16.4]
- dacB (OG417_03960): D-alanyl-D-alanine carboxypeptidase/D-alanyl-D-alanine-endopeptidase [K07259; EC 3.4.16.4, 3.4.21.-]
- dacB (OG417_04915): D-alanyl-D-alanine carboxypeptidase/D-alanyl-D-alanine-endopeptidase [K07259; EC 3.4.16.4, 3.4.21.-]
- dacB (OG417_50070): D-alanyl-D-alanine carboxypeptidase/D-alanyl-D-alanine-endopeptidase [K07259; EC 3.4.16.4, 3.4.21.-]
